A KEGG organism pathway
Organism: Paramormyrops kingsleyae (Eukaryotes > Animals > Fishes > other Teleostei)
Derived from the reference map by orthology, which does not show that the pathway is active here.

[Reaction sequence 1]
(1) L-Tryptophan => L-Formylkynurenine. L-Tryptophan + Oxygen <=> L-Formylkynurenine (R00678, EC 1.13.11.11, 1.13.11.52). Catalysed by tryptophan 2,3-dioxygenase: 111833545, 111837381; indoleamine 2,3-dioxygenase: ido1 (111838843), 111842017, 111842059, 111849886.
(2) L-Formylkynurenine => L-Kynurenine. L-Formylkynurenine + H2O <=> Formate + L-Kynurenine (R01959, EC 3.5.1.9). Catalysed by arylformamidase: afmid (111846606).
(3) L-Kynurenine => 3-Hydroxy-L-kynurenine. L-Kynurenine + Oxygen + NADPH + H+ <=> 3-Hydroxy-L-kynurenine + NADP+ + H2O (R01960, EC 1.14.13.9). Catalysed by kynurenine 3-monooxygenase: kmo (111850386).
(4) 3-Hydroxy-L-kynurenine => 3-Hydroxyanthranilate. 3-Hydroxy-L-kynurenine + H2O <=> 3-Hydroxyanthranilate + L-Alanine (R02668, EC 3.7.1.3). Catalysed by kynureninase: kynu (111846110).
(5) 3-Hydroxyanthranilate => 2-Amino-3-carboxymuconate semialdehyde. 3-Hydroxyanthranilate + Oxygen <=> 2-Amino-3-carboxymuconate semialdehyde (R02665, EC 1.13.11.6). Catalysed by 3-hydroxyanthranilate 3,4-dioxygenase: haao (111839958).
(6) 2-Amino-3-carboxymuconate semialdehyde => 2-Aminomuconate semialdehyde. 2-Amino-3-carboxymuconate semialdehyde <=> 2-Aminomuconate semialdehyde + CO2 (R04323, EC 4.1.1.45). Catalysed by aminocarboxymuconate-semialdehyde decarboxylase: acmsd (111849068).
(7) 2-Aminomuconate semialdehyde => 2-Aminomuconate. 2-Aminomuconate semialdehyde + NAD+ + H2O <=> 2-Aminomuconate + H+ + NADH (R03889, EC 1.2.1.32). Catalysed by aminomuconate-semialdehyde dehydrogenase: aldh8a1 (111841199).

[Reaction sequence 2]
(1) L-Tryptophan => 5-Hydroxy-L-tryptophan. Tetrahydrobiopterin + L-Tryptophan + Oxygen <=> 5-Hydroxy-L-tryptophan + Dihydrobiopterin + H2O (R01814, EC 1.14.16.4). Catalysed by tryptophan 5-monooxygenase: tph1a (111834510), 111835440, tph2 (111851447).
(2) 5-Hydroxy-L-tryptophan => Serotonin. 5-Hydroxy-L-tryptophan <=> Serotonin + CO2 (R02701, EC 4.1.1.28). Catalysed by aromatic-L-amino-acid/L-tryptophan decarboxylase: ddc (111840945).
(3) Serotonin => N-Acetylserotonin. Acetyl-CoA + Serotonin <=> CoA + N-Acetylserotonin (R02911, EC 2.3.1.87). Catalysed by arylalkylamine N-acetyltransferase: 111843224, aanat1 (111848397).
(4) N-Acetylserotonin => Melatonin. S-Adenosyl-L-methionine + N-Acetylserotonin <=> S-Adenosyl-L-homocysteine + Melatonin (R03130, EC 2.1.1.4). Catalysed by acetylserotonin O-methyltransferase: asmt2 (111844195), asmt (111846849).

[Further reactions]
L-Tryptophan => Tryptamine. L-Tryptophan <=> Tryptamine + CO2 (R00685, EC 4.1.1.105, 4.1.1.28). Catalysed by aromatic-L-amino-acid/L-tryptophan decarboxylase: ddc.
3-Hydroxyanthranilate => Cinnavalininate. 2 3-Hydroxyanthranilate + 4 Oxygen <=> Cinnavalininate + 2 Superoxide + 2 Hydrogen peroxide + 2 H+ (R02670, EC 1.11.1.6). Catalysed by catalase: cat (111849713).
Indole-3-acetaldehyde => Indole-3-acetate. Indole-3-acetaldehyde + NAD+ + H2O <=> Indole-3-acetate + NADH + H+ (R02678, EC 1.2.1.3). Catalysed by aldehyde dehydrogenase (NAD+): aldh16a1 (111836929), aldh2 (111850581), 111852947, 111860935, 111861188; aldehyde dehydrogenase family 9 member A1: aldh9a1 (111834917); aldehyde dehydrogenase family 7 member A1: aldh7a1 (111861025).
L-Tryptophan => Indolepyruvate. L-Tryptophan + H2O + Oxygen <=> Indolepyruvate + Ammonia + Hydrogen peroxide (R00677, EC 1.4.3.2). Catalysed by L-amino-acid oxidase: il4i1 (111833916).
L-Formylkynurenine => Formylanthranilate. L-Formylkynurenine + H2O <=> Formylanthranilate + L-Alanine (R03936, EC 3.7.1.3). Catalysed by kynureninase: kynu.
Formylanthranilate => Anthranilate. Formylanthranilate + H2O <=> Formate + Anthranilate (R00988, EC 3.5.1.9). Catalysed by arylformamidase: afmid.
L-Kynurenine => Anthranilate. L-Kynurenine + H2O <=> Anthranilate + L-Alanine (R00987, EC 3.7.1.3). Catalysed by kynureninase: kynu.
L-Kynurenine => 4-(2-Aminophenyl)-2,4-dioxobutanoate. L-Kynurenine + 2-Oxoglutarate <=> 4-(2-Aminophenyl)-2,4-dioxobutanoate + L-Glutamate (R01956, EC 2.6.1.7). Catalysed by kynurenine---oxoglutarate transaminase / cysteine-S-conjugate beta-lyase / glutamine---phenylpyruvate transaminase: kyat1 (111841854), kyat3 (111854627); kynurenine/2-aminoadipate aminotransferase: aadat (111850985).
3-Hydroxy-L-kynurenine => 4-(2-Amino-3-hydroxyphenyl)-2,4-dioxobutanoate. 3-Hydroxy-L-kynurenine + 2-Oxoglutarate <=> 4-(2-Amino-3-hydroxyphenyl)-2,4-dioxobutanoate + L-Glutamate (R04171, EC 2.6.1.7). Catalysed by kynurenine---oxoglutarate transaminase / cysteine-S-conjugate beta-lyase / glutamine---phenylpyruvate transaminase: kyat1, kyat3; kynurenine/2-aminoadipate aminotransferase: aadat.
3-Hydroxykynurenamine => 4,8-Dihydroxyquinoline. 3-Hydroxykynurenamine + Oxygen <=> 4,8-Dihydroxyquinoline + Ammonia + Hydrogen peroxide (R04907, EC 1.4.3.4). Catalysed by monoamine oxidase: 111833215, maoa (111838215), 111859861.
2-Oxoadipate => Glutaryl-CoA. 2-Oxoadipate + CoA + NAD+ <=> Glutaryl-CoA + CO2 + NADH + H+ (R01933, EC 1.2.1.-). Catalysed by dihydrolipoyl dehydrogenase: dld (111857772); 2-oxoglutarate dehydrogenase E2 component (dihydrolipoamide succinyltransferase): dlst (111852483); 2-oxoadipate dehydrogenase E1 component: dhtkd1 (111842368).
Glutaryl-CoA => Crotonoyl-CoA. Glutaryl-CoA + Electron-transferring flavoprotein <=> Crotonoyl-CoA + Reduced electron-transferring flavoprotein + CO2 (R02488, EC 1.3.8.6). Catalysed by glutaryl-CoA dehydrogenase: gcdhb (111856350).
Crotonoyl-CoA => (S)-3-Hydroxybutanoyl-CoA. (S)-3-Hydroxybutanoyl-CoA <=> Crotonoyl-CoA + H2O (R03026, EC 4.2.1.17). Catalysed by enoyl-CoA hydratase: echs1 (111850363); enoyl-CoA hydratase / 3-hydroxyacyl-CoA dehydrogenase / 3,2-trans-enoyl-CoA isomerase: ehhadh (111841633); enoyl-CoA hydratase / long-chain 3-hydroxyacyl-CoA dehydrogenase: hadhaa (111851531), 111857967.
(S)-3-Hydroxybutanoyl-CoA => Acetoacetyl-CoA. (S)-3-Hydroxybutanoyl-CoA + NAD+ <=> Acetoacetyl-CoA + NADH + H+ (R01975, EC 1.1.1.35). Catalysed by 3-hydroxyacyl-CoA dehydrogenase: hadh (111837334); enoyl-CoA hydratase / 3-hydroxyacyl-CoA dehydrogenase / 3,2-trans-enoyl-CoA isomerase: ehhadh.
Acetoacetyl-CoA => Acetyl-CoA. 2 Acetyl-CoA <=> CoA + Acetoacetyl-CoA (R00238, EC 2.3.1.9). Catalysed by acetyl-CoA C-acetyltransferase: acat2 (111841185), acat1 (111860777).
5-Hydroxy-L-tryptophan => 5-Hydroxy-N-formylkynurenine. 5-Hydroxy-L-tryptophan + Oxygen <=> 5-Hydroxy-N-formylkynurenine (R02702, EC 1.13.11.52). Catalysed by indoleamine 2,3-dioxygenase: ido1, 111842017, 111842059, 111849886.
5-Hydroxy-N-formylkynurenine => 5-Hydroxykynurenine. 5-Hydroxy-N-formylkynurenine + H2O <=> 5-Hydroxykynurenine + Formate (R04911, EC 3.5.1.9). Catalysed by arylformamidase: afmid.
5-Hydroxykynurenine => 5-Hydroxykynurenamine. 5-Hydroxykynurenamine + CO2 <=> 5-Hydroxykynurenine (R04909, EC 4.1.1.28). Catalysed by aromatic-L-amino-acid/L-tryptophan decarboxylase: ddc.
5-Hydroxykynurenamine => 4,6-Dihydroxyquinoline. 5-Hydroxykynurenamine + H2O + Oxygen <=> 4,6-Dihydroxyquinoline + Ammonia + Hydrogen peroxide + H2O (R04908, EC 1.4.3.4). Catalysed by monoamine oxidase: 111833215, maoa, 111859861.
Serotonin => 5-Hydroxyindoleacetaldehyde. Serotonin + H2O + Oxygen <=> 5-Hydroxyindoleacetaldehyde + Ammonia + Hydrogen peroxide (R02908, EC 1.4.3.4). Catalysed by monoamine oxidase: 111833215, maoa, 111859861.
5-Hydroxyindoleacetaldehyde => 5-Hydroxyindoleacetate. 5-Hydroxyindoleacetaldehyde + NAD+ + H2O <=> 5-Hydroxyindoleacetate + H+ + NADH (R04903, EC 1.2.1.3). Catalysed by aldehyde dehydrogenase (NAD+): aldh16a1, aldh2, 111852947, 111860935, 111861188; aldehyde dehydrogenase family 9 member A1: aldh9a1; aldehyde dehydrogenase family 7 member A1: aldh7a1.
5-Hydroxyindoleacetate => 5-Methoxyindoleacetate. S-Adenosyl-L-methionine + 5-Hydroxyindoleacetate <=> S-Adenosyl-L-homocysteine + 5-Methoxyindoleacetate (R04905, EC 2.1.1.4). Catalysed by acetylserotonin O-methyltransferase: asmt2, asmt.
5-Hydroxyindoleacetaldehyde => 5-Hydroxyindoleacetate. 5-Hydroxyindoleacetaldehyde + Oxygen + H2O <=> 5-Hydroxyindoleacetate + Hydrogen peroxide (R04904, EC 1.2.3.1). Catalysed by aldehyde oxidase: aox6 (111856671).
Serotonin => Formyl-5-hydroxykynurenamine. Serotonin + Oxygen <=> Formyl-5-hydroxykynurenamine (R02909, EC 1.13.11.52). Catalysed by indoleamine 2,3-dioxygenase: ido1, 111842017, 111842059, 111849886.
Melatonin => Formyl-N-acetyl-5-methoxykynurenamine. Melatonin + Oxygen <=> Formyl-N-acetyl-5-methoxykynurenamine (R03628, EC 1.13.11.52). Catalysed by indoleamine 2,3-dioxygenase: ido1, 111842017, 111842059, 111849886.
Melatonin => 6-Hydroxymelatonin. Melatonin + [Reduced NADPH---hemoprotein reductase] + Oxygen <=> 6-Hydroxymelatonin + [Oxidized NADPH---hemoprotein reductase] + H2O (R03629, EC 1.14.14.1). Catalysed by cytochrome P450 family 1 subfamily B1: cyp1b1 (111849531).
Tryptamine => Indole-3-acetaldehyde. Tryptamine + H2O + Oxygen <=> Indole-3-acetaldehyde + Ammonia + Hydrogen peroxide (R02173, EC 1.4.3.22, 1.4.3.4). Catalysed by monoamine oxidase: 111833215, maoa, 111859861; diamine oxidase: aoc1 (111840061).

The pathway described above: Tryptophan metabolism - Paramormyrops kingsleyae
KEGG pathway pki00380
Class: Metabolism > Amino acid metabolism

[Modules complete in this genome]
Melatonin biosynthesis, animals, tryptophan => serotonin => melatonin (M00037)
Tryptophan metabolism, tryptophan => kynurenine => 2-aminomuconate (M00038)
NAD biosynthesis, tryptophan => quinolinate => NAD (M00912)
